Organism: Fusarium longipes. Proteins placed by automatic annotation (unreviewed entries).

Member: thymidylate synthase (EC 2.1.1.45). Genes: FLONG3_8828 (A0A395S294)
  dUMP + (6R)-5,10-methylene-5,6,7,8-tetrahydrofolate = 7,8-dihydrofolate + dTMP [RHEA:12104]

Pathway: dTTP biosynthesis (pyrimidine metabolism) in Fusarium longipes.
